Chlorella Ohadii GEM (fayazsoleymani/c_ohadii_GEM): 3-phosphoinositide biosynthesis
Organism: Chlorella ohadii
3 reactions and 4 genes.
The model file names no subsystems; reactions are grouped by the subsystem or pathway that their identifiers have in BiGG, VMH, KEGG or MetaCyc, so a group may be only a fragment of its pathway.

- ATP + L-1-phosphatidyl-inositols → CPD-177 + H+ + ADP in the cytoplasm. phosphatidylinositol 3-kinase (EC 2.7.1.137), encoded by KAI7840291.1.
- ATP [cytoplasm] + L-1-phosphatidyl-inositols [cytoplasm] → pmet_1-PHOSPHATIDYLINOSITOL-KINASE-RXN [0]. phosphatidylinositol 4-kinase;phosphatidylinositol 4 kinase (EC 2.7.1.67), encoded by KAI7838188.1 and KAI7843883.1.
- CDPDIACYLGLYCEROL [endoplasmicReticulum] + myo-inositol [endoplasmicReticulum] + 1.76247e-05 prot_KAI7844583.1 [0] → L-1-phosphatidyl-inositols [endoplasmicReticulum] + H+ [endoplasmicReticulum] + CMP [endoplasmicReticulum]. CDP-diacylglycerol:myo-inositol phosphatidyltransferase;phosphatidylinositol synthase (EC 2.7.8.11), encoded by KAI7835388.1.

Genes: KAI7840291.1, KAI7838188.1, KAI7843883.1, KAI7835388.1